Organism: Agrobacterium bohemicum. Proteins placed by automatic annotation (unreviewed entries).

Sub-pathway: IMP from hypoxanthine
Step 1 of 1: hypoxanthine phosphoribosyltransferase (EC 2.4.2.8). Genes: ATO67_09295 (A0A135P0B4)
  GMP + diphosphate = guanine + 5-phospho-alpha-D-ribose 1-diphosphate [RHEA:25424]
  IMP + diphosphate = hypoxanthine + 5-phospho-alpha-D-ribose 1-diphosphate [RHEA:17973]

Pathway: IMP biosynthesis via salvage pathway (purine metabolism) in Agrobacterium bohemicum.
